Phagosome - Wallemia mellicola
KEGG pathway wse04145
Organism: Wallemia mellicola (Eukaryotes > Fungi > Basidiomycetes > Wallemiomycetes)
The steps and any description are KEGG's general ones. This genome's genes are matched to them by orthology.
Only part of this genome's gene assignments is listed here.
Class: Cellular Processes > Transport and catabolism

Phagocytosis is the process of taking in relatively large particles by a cell, and is a central mechanism in the tissue remodeling, inflammation, and defense against infectious agents. A phagosome is formed when the specific receptors on the phagocyte surface recognize ligands on the particle surface. After formation, nascent phagosomes progressively acquire digestive characteristics. This maturation of phagosomes involves regulated interaction with the other membrane organelles, including recycling endosomes, late endosomes and lysosomes. The fusion of phagosomes and lysosomes releases toxic products that kill most bacteria and degrade them into fragments. However, some bacteria have strategies to escape the bactericidal mechanisms associated with phagocytosis and survive within host phagocytes.

Interactions and regulation (reference wiring, genes placed by orthology):
Key: -> activation, -| inhibition, => induced expression, =| repressed expression, --- binding, -+- dissociation, ..> indirect effect, -/- lost interaction, ... state change.
WALSEDRAFT_33613 [RAB5C]/WALSEDRAFT_45093 [RAB5C] --- Vps34p
the complex of WALSEDRAFT_38790 [DYNC1I]/WALSEDRAFT_42386 [DYNC1LI] + WALSEDRAFT_30345 [RAB7A]/WALSEDRAFT_32360 [RAB7A] --- the complex of WALSEDRAFT_33255 [TUBA] + WALSEDRAFT_32276 [TUBB]/WALSEDRAFT_33917 [TUBB]/WALSEDRAFT_63882 [TUBB]
WALSEDRAFT_33255 [TUBA] --- WALSEDRAFT_32276 [TUBB]/WALSEDRAFT_33917 [TUBB]/WALSEDRAFT_63882 [TUBB]

Genes:
Vps34p (WALSEDRAFT_56006): phosphatidylinositol 3-kinase [K00914; EC 2.7.1.137]
WALSEDRAFT_59536: hypothetical protein [K00921; EC 2.7.1.150]
WALSEDRAFT_68595: alkaline phosphatase-like protein [K01077; EC 3.1.3.1]
WALSEDRAFT_60316: acid protease [K01379; EC 3.4.23.5]
VmaA (WALSEDRAFT_23147): V-type ATPase [K02145; EC 7.1.2.2]
WALSEDRAFT_57168: ATPase, V1 complex, subunit C [K02148]
WALSEDRAFT_60572: H+-ATPase G subunit [K02152]
WALSEDRAFT_61092: putative vacuolar ATP synthase 22 kDa proteolipid subunit [K03661]
WALSEDRAFT_46814: hypothetical protein [K04392]
WALSEDRAFT_59275: hypothetical protein [K04392]
WALSEDRAFT_17124: hypothetical protein [K04648]
WALSEDRAFT_43371: protein translocase SEC6 [K07342]
WALSEDRAFT_33255: alpha tubulin [K07374]
WALSEDRAFT_32276: tubulin-domain-containing protein [K07375]
WALSEDRAFT_33917: tubulin beta chain [K07375]
WALSEDRAFT_63882: tubulin-domain-containing protein [K07375]
WALSEDRAFT_33613: ras-domain-containing protein [K07889]
WALSEDRAFT_45093: ras-domain-containing protein [K07889]
WALSEDRAFT_30345: P-loop containing nucleoside triphosphate hydrolase protein [K07897; EC 3.6.5.2]
WALSEDRAFT_32360: hypothetical protein [K07897; EC 3.6.5.2]
WALSEDRAFT_8174: Calreticulin-domain-containing protein [K08054]
WALSEDRAFT_38815: ARM repeat-containing protein [K08333; EC 2.7.11.1]
WALSEDRAFT_33414: autophagy protein 6 [K08334]
WALSEDRAFT_59698: APG12-domain-containing protein [K08336]
WALSEDRAFT_67100: hypothetical protein [K08337]
WALSEDRAFT_34917: hypothetical protein [K08339]
WALSEDRAFT_32913: symbiosis-related protein [K08341]
WALSEDRAFT_68740: hypothetical protein [K08342; EC 3.4.22.-]
WALSEDRAFT_41096: hypothetical protein [K08343]
WALSEDRAFT_70105: hypothetical protein [K08492]
WALSEDRAFT_61345: VAMP\/synaptobrevin-like protein [K08515]
WALSEDRAFT_48884: protein transport protein SEC22 [K08517]
WALSEDRAFT_61344: Pre protein translocase Sec Sec61-beta subunit [K09481]
WALSEDRAFT_38790: WD40 repeat-like protein [K10415]
WALSEDRAFT_42386: dynein light intermediate chain [K10416]
WALSEDRAFT_59067: cytoplasmic dynein light chain 2 [K10418]
WALSEDRAFT_43599: hypothetical protein [K10419]
WALSEDRAFT_60932: hypothetical protein [K10426]
WALSEDRAFT_70231: trimeric LpxA-like protein [K10427]
WALSEDRAFT_62719: hypothetical protein [K10428]
WALSEDRAFT_31680: SecY protein [K10956]
WALSEDRAFT_69238: FYVE-domain-containing protein [K12182]
Act1p (WALSEDRAFT_55589): actin-related protein [K16575]
WALSEDRAFT_45184: actin-like ATPase domain-containing protein [K16576]
WALSEDRAFT_68701: hypothetical protein [K20131]
WALSEDRAFT_32523: hypothetical protein [K20179]
WALSEDRAFT_32524: hypothetical protein [K20179]
WALSEDRAFT_61128: hypothetical protein [K20180]
WALSEDRAFT_58967: hypothetical protein [K20181]
WALSEDRAFT_68960: Sec1-like protein [K20182]
WALSEDRAFT_20659: hypothetical protein [K20183]
WALSEDRAFT_37466: hypothetical protein [K20184]
WALSEDRAFT_48140: DUF254-domain-containing protein [K20195]
WALSEDRAFT_70367: hypothetical protein [K21249]
WALSEDRAFT_31540: NADPH oxidase B [K21421; EC 1.-.-.-]
